Organism: Aquila chrysaetos chrysaetos. Proteins placed by automatic annotation (unreviewed entries).

Sub-pathway: betaine aldehyde from choline (cytochrome c reductase route)
Step 1 of 1: choline dehydrogenase (EC 1.1.99.1). Genes: CHDH (A0A663FDK4)
  choline + A = betaine aldehyde + AH2 [RHEA:17433]

Pathway: betaine biosynthesis via choline pathway (amine and polyamine biosynthesis) in Aquila chrysaetos chrysaetos.
